Pathway: Amino sugar and nucleotide sugar metabolism - Brevibacterium casei
KEGG pathway bcau00520
Organism: Brevibacterium casei (Prokaryotes > Bacteria > Actinomycetota > Brevibacterium)
Derived from the reference map by orthology, which does not show that the pathway is active here.
Only part of this genome's gene assignments is listed here.
Class: Metabolism > Glycan biosynthesis and metabolism

UDP-MurNAc biosynthesis, Fru-6P => UDP-MurNAc (module M00995, complete in this genome):
(1) D-Fructose 6-phosphate => D-Glucosamine 6-phosphate. L-Glutamine + D-Fructose 6-phosphate <=> L-Glutamate + D-Glucosamine 6-phosphate (R00768, EC 2.6.1.16). Catalysed by glutamine---fructose-6-phosphate transaminase (isomerizing): glmS (I6G59_17745).
(2) D-Glucosamine 6-phosphate <=> alpha-D-Glucosamine 1-phosphate. Reaction R02060.
(3) alpha-D-Glucosamine 1-phosphate => N-Acetyl-alpha-D-glucosamine 1-phosphate. Acetyl-CoA + alpha-D-Glucosamine 1-phosphate <=> CoA + N-Acetyl-alpha-D-glucosamine 1-phosphate (R05332, EC 2.3.1.157). Catalysed by bifunctional UDP-N-acetylglucosamine pyrophosphorylase / glucosamine-1-phosphate N-acetyltransferase: glmU (I6G59_09330).
(4) N-Acetyl-alpha-D-glucosamine 1-phosphate => UDP-N-acetyl-alpha-D-glucosamine. UTP + N-Acetyl-alpha-D-glucosamine 1-phosphate <=> Diphosphate + UDP-N-acetyl-alpha-D-glucosamine (R00416, EC 2.7.7.23). Catalysed by bifunctional UDP-N-acetylglucosamine pyrophosphorylase / glucosamine-1-phosphate N-acetyltransferase: glmU.
(5) UDP-N-acetyl-alpha-D-glucosamine => UDP-N-acetyl-3-(1-carboxyvinyl)-D-glucosamine. Phosphoenolpyruvate + UDP-N-acetyl-alpha-D-glucosamine <=> UDP-N-acetyl-3-(1-carboxyvinyl)-D-glucosamine + Orthophosphate (R00660, EC 2.5.1.7). Catalysed by UDP-N-acetylglucosamine 1-carboxyvinyltransferase: murA (I6G59_11405), murA (I6G59_15555).
(6) UDP-N-acetyl-3-(1-carboxyvinyl)-D-glucosamine => UDP-N-acetylmuramate. Reaction R03191 or R03192.

UDP-Gal biosynthesis, Gal => UDP-Gal (module M00554, complete in this genome):
(1) alpha-D-Galactose => alpha-D-Galactose 1-phosphate. ATP + alpha-D-Galactose <=> ADP + alpha-D-Galactose 1-phosphate (R01092, EC 2.7.1.6). Catalysed by galactokinase: galK (I6G59_15590).
(2) alpha-D-Galactose 1-phosphate <=> UDP-alpha-D-galactose. UDP-glucose + alpha-D-Galactose 1-phosphate <=> D-Glucose 1-phosphate + UDP-alpha-D-galactose (R00955, EC 2.7.7.12). Catalysed by UDPglucose--hexose-1-phosphate uridylyltransferase: galT (I6G59_15595).

Further reactions:
  1,6-Anhydro-N-acetyl-beta-muramate => N-Acetylmuramic acid 6-phosphate. ATP + 1,6-Anhydro-N-acetyl-beta-muramate + H2O <=> ADP + N-Acetylmuramic acid 6-phosphate (R12755, EC 2.7.1.170). Catalysed by anhydro-N-acetylmuramic acid kinase: I6G59_01400.
  D-Glucose 1-phosphate <=> UDP-glucose. UTP + D-Glucose 1-phosphate <=> Diphosphate + UDP-glucose (R00289, EC 2.7.7.9). Catalysed by UTP--glucose-1-phosphate uridylyltransferase: galU (I6G59_00470).
  D-Fructose 6-phosphate <=> D-Mannose 6-phosphate. D-Mannose 6-phosphate <=> D-Fructose 6-phosphate (R00772, EC 5.3.1.8). Catalysed by mannose-6-phosphate isomerase: manA (I6G59_10090).
  UDP-glucose <=> UDP-alpha-D-galactose (R00291, EC 5.1.3.2). Catalysed by UDP-glucose 4-epimerase: galE (I6G59_00115).
  UDP-N-acetyl-alpha-D-glucosamine <=> UDP-N-acetyl-D-mannosamine (R00420, EC 5.1.3.14). Catalysed by UDP-N-acetylglucosamine 2-epimerase (non-hydrolysing): wecB (I6G59_06025).
  Chitobiose => N-Acetyl-D-glucosamine. Chitobiose + H2O <=> 2 N-Acetyl-D-glucosamine (R00022, EC 3.2.1.52). Catalysed by beta-N-acetylhexosaminidase: I6G59_17675.
  N-Acetylmuramic acid 6-phosphate <=> N-Acetyl-D-glucosamine 6-phosphate. (R)-Lactate + N-Acetyl-D-glucosamine 6-phosphate <=> N-Acetylmuramic acid 6-phosphate + H2O (R08555, EC 4.2.1.126). Catalysed by N-acetylmuramic acid 6-phosphate etherase: murQ (I6G59_01390).

Modules complete in this genome:
  UDP-Glc biosynthesis, Glc => UDP-Glc (M00549)
  UDP-Gal biosynthesis, Gal => UDP-Gal (M00554)
  UDP-GlcNAc biosynthesis, prokaryotes, Fru-6P => UDP-GlcNAc (M00909)
  UDP-MurNAc biosynthesis, Fru-6P => UDP-MurNAc (M00995)
  GDP-Man biosynthesis, Fru-6P => GDP-Man (M01000)
